Organism: Saccharum spontaneum
Source: MapMan bin assignment (PLAZA 5.0)

Genes assigned to this bin (8):
Sspon.03G0004260-2C, Sspon.03G0004260-1P, Sspon.03G0026980-1B, Sspon.03G0004260-1A, Sspon.03G0026990-1B, Sspon.03G0026980-3D, Sspon.07G0005050-1A, Sspon.03G0026980-2C

MapMan bin: Lipid metabolism > lipid degradation > glycerol metabolism > NAD-dependent glycerol-3-phosphate dehydrogenase
Identifier: 5.7.4.3
Parent bin: Lipid metabolism > lipid degradation > glycerol metabolism
